# Seita.1G251900 targets

Organism: Setaria italica
Source: PlantRegMap
Method: promoter scan with the factor's binding motif, no further support

Genes with the motif in their promoter (276):
Seita.8G115800 Seita.2G273100 Seita.8G151300 Seita.8G111500 Seita.1G144300 Seita.1G030500 Seita.7G262900 Seita.9G271400 Seita.8G049000 Seita.2G237500 Seita.3G197600 Seita.7G193500 Seita.9G024100 Seita.3G039200 Seita.7G283500 Seita.8G161400 Seita.1G223500 Seita.4G076300 Seita.9G442400 Seita.8G202900 Seita.3G155800 Seita.3G139700 Seita.9G525000 Seita.2G049900 Seita.8G135300
Seita.9G023200 Seita.5G330200 Seita.2G352000 Seita.3G149100 Seita.9G464100 Seita.5G188700 Seita.4G078000 Seita.3G015200 Seita.5G163200 Seita.8G203600 Seita.4G146400 Seita.9G180500 Seita.7G107500 Seita.9G477800 Seita.9G138500 Seita.J001700 Seita.7G122200 Seita.5G032000 Seita.2G105900 Seita.7G144500 Seita.7G298200 Seita.9G044600 Seita.3G229800 Seita.7G136900 Seita.6G055900
Seita.4G078200 Seita.8G175000 Seita.9G386100 Seita.9G131900 Seita.4G076700 Seita.6G048700 Seita.2G376000 Seita.3G360100 Seita.9G534300 Seita.3G195200 Seita.1G017800 Seita.9G361600 Seita.8G167900 Seita.5G102600 Seita.3G044100 Seita.6G108800 Seita.1G163800 Seita.2G051000 Seita.3G039500 Seita.9G561200 Seita.1G254600 Seita.3G052800 Seita.9G482800 Seita.9G408800 Seita.5G302300
Seita.1G252600 Seita.9G037800 Seita.3G085100 Seita.1G154700 Seita.9G274100 Seita.4G209800 Seita.9G103700 Seita.5G380100 Seita.3G223700 Seita.1G369900 Seita.J004900 Seita.9G027800 Seita.6G108600 Seita.5G054000 Seita.2G002600 Seita.3G174000 Seita.3G097300 Seita.1G106700 Seita.2G334700 Seita.J027700 Seita.3G093200 Seita.9G077300 Seita.2G111600 Seita.9G321300 Seita.5G208400
Seita.5G072700 Seita.2G414300 Seita.5G402600 Seita.1G377400 Seita.2G194200 Seita.9G416600 Seita.4G229300 Seita.9G458600 Seita.3G204400 Seita.1G193400 Seita.8G047200 Seita.6G136900 Seita.9G058400 Seita.5G296600 Seita.3G285900 Seita.2G423900 Seita.9G317100 Seita.7G281900 Seita.9G109700 Seita.9G215500 Seita.9G096900 Seita.5G297300 Seita.1G175600 Seita.4G252400 Seita.8G095500
Seita.2G036700 Seita.3G212600 Seita.1G366100 Seita.3G201600 Seita.5G241100 Seita.5G388500 Seita.9G025800 Seita.1G232200 Seita.2G196900 Seita.3G111000 Seita.8G083100 Seita.5G187800 Seita.9G119300 Seita.1G010000 Seita.9G263900 Seita.8G047900 Seita.1G022000 Seita.8G050400 Seita.8G032800 Seita.8G128100 Seita.7G062800 Seita.4G252800 Seita.5G124700 Seita.5G216100 Seita.4G284200
Seita.9G345400 Seita.4G279400 Seita.5G142300 Seita.5G069200 Seita.4G224900 Seita.6G027400 Seita.3G085800 Seita.9G569400 Seita.1G234500 Seita.8G095400 Seita.5G299200 Seita.5G021400 Seita.9G024000 Seita.6G193900 Seita.1G283500 Seita.1G207300 Seita.1G222000 Seita.9G381900 Seita.2G014700 Seita.8G069100 Seita.8G042600 Seita.7G064400 Seita.1G115600 Seita.9G425000 Seita.3G052600
Seita.1G336100 Seita.9G458300 Seita.3G338600 Seita.3G405500 Seita.3G082500 Seita.4G123000 Seita.4G274500 Seita.2G032000 Seita.7G282400 Seita.9G029800 Seita.6G178400 Seita.6G069800 Seita.2G392400 Seita.4G146900 Seita.8G147300 Seita.5G465900 Seita.2G313500 Seita.5G377800 Seita.7G025200 Seita.4G194800 Seita.5G242700 Seita.7G178600 Seita.1G303000 Seita.7G159600 Seita.6G174100
Seita.8G047800 Seita.4G052300 Seita.2G075000 Seita.3G097600 Seita.1G135300 Seita.8G037900 Seita.2G225300 Seita.6G066700 Seita.8G171400 Seita.5G010900 Seita.8G165300 Seita.6G012400 Seita.9G395700 Seita.4G094800 Seita.6G085400 Seita.5G000800 Seita.5G465800 Seita.8G123700 Seita.1G173000 Seita.1G022700 Seita.9G353700 Seita.3G132000 Seita.9G283300 Seita.3G390800 Seita.8G109300
Seita.7G110200 Seita.9G232100 Seita.8G181100 Seita.6G231800 Seita.8G196000 Seita.8G129200 Seita.7G326600 Seita.5G453100 Seita.6G124400 Seita.1G088400 Seita.7G043700 Seita.1G068500 Seita.5G151400 Seita.3G008700 Seita.1G307300 Seita.5G398800 Seita.7G010200 Seita.7G253400 Seita.3G372400 Seita.4G039800 Seita.1G138900 Seita.2G174900 Seita.3G290600 Seita.8G223300 Seita.2G214500
Seita.7G091900 Seita.5G074500 Seita.7G088700 Seita.2G270400 Seita.9G018100 Seita.8G088700 Seita.7G228600 Seita.2G312700 Seita.3G239800 Seita.7G267600 Seita.8G095800 Seita.4G126100 Seita.8G153600 Seita.3G301600 Seita.8G102800 Seita.6G179300 Seita.5G330800 Seita.7G009300 Seita.8G247800 Seita.7G086000 Seita.9G375100 Seita.4G215500 Seita.4G144800 Seita.4G228900 Seita.5G071600
Seita.1G000900
